# RNA degradation - Halorhodospira halophila
KEGG pathway hha03018
Organism: Halorhodospira halophila (Prokaryotes > Bacteria > other Gammaproteobacteria > Halorhodospira)
Projected from a reference pathway through KEGG orthologs, so not all of it need apply to this organism.
Class: Genetic Information Processing > Folding, sorting and degradation

The correct processing, quality control and turnover of cellular RNA molecules are critical to many aspects in the expression of genetic information. In eukaryotes, two major pathways of mRNA decay exist and both pathways are initiated by poly(A) shortening of the mRNA. In the 5' to 3' pathway, this is followed by decapping which then permits the 5' to 3' exonucleolytic degradation of transcripts. In the 3' to 5' pathway, the exosome, a large multisubunit complex, plays a key role. The exosome exists in archaeal cells, too. In bacteria, endoribonuclease E, a key enzyme involved in RNA decay and processing, organizes a protein complex called degradosome. RNase E or R interacts with the phosphate-dependent exoribonuclease polynucleotide phosphorylase, DEAD-box helicases, and additional factors in the RNA-degrading complex.

[Genes]
  Hhal_0885: NUDIX hydrolase [K08311; EC 3.6.1.-]
  Hhal_1242: RNAse E [K08300; EC 3.1.26.12]
  Hhal_2015: DEAD/DEAH box helicase domain protein [K03732; EC 5.6.2.7]
  Hhal_1437: enolase [K01689; EC 4.2.1.11]
  Hhal_1745: Polyribonucleotide nucleotidyltransferase [K00962; EC 2.7.7.8]
  Hhal_0924: DEAD/DEAH box helicase domain protein [K11927; EC 5.6.2.7]
  Hhal_0659: RNAse R [K12573; EC 3.1.13.1]
  Hhal_2055: transcription termination factor Rho [K03628]
  Hhal_1476: chaperone protein DnaK [K04043]
  Hhal_0145: Heat shock protein 70 [K04043]
  Hhal_2341: chaperonin GroEL [K04077; EC 5.6.1.7]
  Hhal_0666: RNA-binding protein Hfq [K03666]
  Hhal_0214: Polyphosphate kinase [K00937; EC 2.7.4.1]
  Hhal_0677: poly(A) polymerase [K00970; EC 2.7.7.19]
